Organism: Microlunatus phosphovorus NM-1. Proteins placed by automatic annotation (unreviewed entries).

Sub-pathway: S-adenosyl-L-methionine from L-methionine
Step 1 of 1: methionine adenosyltransferase (EC 2.5.1.6). Genes: metK (MLP_26310, F5XH13)
  L-methionine + ATP + H2O = S-adenosyl-L-methionine + phosphate + diphosphate [RHEA:21080]

Pathway: S-adenosyl-L-methionine biosynthesis (amino-acid biosynthesis) in Microlunatus phosphovorus NM-1.
